Receptor: FLT4
Organism: Bos taurus

Ligands in cell-cell communication lists:
- VEGFC: listed by ConnectomeDB2025; inferred from the human pair; PMID 12881528, 16530705, 27159393, 8617204, 8700872
- VEGFD: listed by ConnectomeDB2025; inferred from the human pair; PMID 21148085, 9435229